Organism: Panicum virgatum
Source: PlantRegMap (part 9 of 14)

Genes with the motif in their promoter, continued:
Pavir.1KG556800, Pavir.8KG023000, Pavir.1NG043000, Pavir.1NG458100, Pavir.2KG077000, Pavir.9NG727700, Pavir.1NG169700, Pavir.2NG560000, Pavir.8KG012600, Pavir.7NG359300, Pavir.3KG285800, Pavir.2KG421800, Pavir.9NG325600, Pavir.2NG648200, Pavir.J273200, Pavir.3NG052000, Pavir.5NG360000, Pavir.3KG092400, Pavir.9NG159400, Pavir.3NG099700, Pavir.3NG020500, Pavir.J215700, Pavir.8NG184900, Pavir.2NG520500, Pavir.9NG628800,
Pavir.5KG568100, Pavir.J055700, Pavir.J371100, Pavir.2KG594400, Pavir.5NG194800, Pavir.9NG476300, Pavir.6KG140100, Pavir.5NG162500, Pavir.6NG318100, Pavir.5KG327800, Pavir.3KG531100, Pavir.8KG280400, Pavir.3KG031000, Pavir.J160700, Pavir.2NG567400, Pavir.8NG223300, Pavir.6NG181500, Pavir.5KG573700, Pavir.7NG084800, Pavir.4NG132100, Pavir.9NG543600, Pavir.5NG247900, Pavir.7NG163100, Pavir.8NG019900, Pavir.5KG600600,
Pavir.J740300, Pavir.8NG003100, Pavir.5KG531200, Pavir.6KG121000, Pavir.9NG692100, Pavir.2KG286600, Pavir.9KG039500, Pavir.4KG254900, Pavir.4KG045200, Pavir.3KG183600, Pavir.8KG096500, Pavir.8NG249400, Pavir.9NG590700, Pavir.9NG724400, Pavir.9NG438100, Pavir.9NG272200, Pavir.2NG049100, Pavir.4NG264000, Pavir.9NG387100, Pavir.3KG557100, Pavir.8NG080800, Pavir.1KG200700, Pavir.8KG219900, Pavir.4NG066700, Pavir.7NG383100,
Pavir.5NG539700, Pavir.J261300, Pavir.7NG160700, Pavir.5NG358400, Pavir.J030400, Pavir.J063600, Pavir.4KG335500, Pavir.8NG041700, Pavir.3KG101200, Pavir.7NG130300, Pavir.3KG537700, Pavir.6KG058300, Pavir.5KG294700, Pavir.3KG477500, Pavir.9NG341100, Pavir.2NG506200, Pavir.3NG279800, Pavir.2KG530500, Pavir.4NG203700, Pavir.8KG332600, Pavir.4NG079900, Pavir.3KG396900, Pavir.8NG313900, Pavir.2KG411800, Pavir.1KG075200,
Pavir.3KG541900, Pavir.2KG145700, Pavir.2NG103000, Pavir.4KG209700, Pavir.9KG137300, Pavir.J392000, Pavir.5KG547600, Pavir.1KG396700, Pavir.2NG017100, Pavir.5KG695900, Pavir.6NG365300, Pavir.3NG026800, Pavir.7KG241100, Pavir.8NG025000, Pavir.9KG158300, Pavir.1NG438800, Pavir.3KG131500, Pavir.6KG143300, Pavir.4KG380200, Pavir.9KG296000, Pavir.6KG186400, Pavir.1NG080700, Pavir.2KG310300, Pavir.9NG113700, Pavir.5KG344800,
Pavir.J668500, Pavir.5NG337700, Pavir.1NG291700, Pavir.2KG480800, Pavir.3KG502900, Pavir.5NG517900, Pavir.J478800, Pavir.2KG382700, Pavir.J520900, Pavir.9KG233000, Pavir.9NG519700, Pavir.3KG100400, Pavir.9KG324800, Pavir.5KG249800, Pavir.J501200, Pavir.6NG233200, Pavir.3KG535400, Pavir.3NG138200, Pavir.5KG341500, Pavir.3KG368100, Pavir.J208900, Pavir.J412900, Pavir.2KG327300, Pavir.6NG137800, Pavir.6KG342700,
Pavir.2NG414700, Pavir.5NG000400, Pavir.4KG230500, Pavir.6KG193100, Pavir.5KG489900, Pavir.1KG085900, Pavir.9KG014400, Pavir.J435900, Pavir.5NG595700, Pavir.9KG594600, Pavir.4KG279700, Pavir.7NG395900, Pavir.1KG070400, Pavir.9KG252800, Pavir.2NG131100, Pavir.9KG006700, Pavir.3KG526800, Pavir.7NG036100, Pavir.4KG141400, Pavir.8NG217600, Pavir.3KG346000, Pavir.J048400, Pavir.5KG528100, Pavir.8KG136000, Pavir.5KG563200,
Pavir.1KG101000, Pavir.2KG386300, Pavir.4KG381000, Pavir.9KG156600, Pavir.9NG242400, Pavir.1KG476800, Pavir.2NG080600, Pavir.8NG285100, Pavir.8NG320200, Pavir.8KG342200, Pavir.9KG036000, Pavir.5KG514800, Pavir.4NG060500, Pavir.7KG063900, Pavir.9NG690700, Pavir.7NG054500, Pavir.2KG013800, Pavir.2NG509500, Pavir.1NG108600, Pavir.3KG285700, Pavir.J506900, Pavir.5KG336700, Pavir.4KG370400, Pavir.J104700, Pavir.2KG230900,
Pavir.2NG419700, Pavir.5NG028800, Pavir.7NG278600, Pavir.5KG682400, Pavir.2NG275600, Pavir.2KG534600, Pavir.2NG071900, Pavir.2NG599200, Pavir.5KG553700, Pavir.8NG015100, Pavir.4NG237700, Pavir.3NG284300, Pavir.2KG006300, Pavir.5KG423400, Pavir.1KG030600, Pavir.5NG459800, Pavir.2NG476700, Pavir.2NG490400, Pavir.6KG366600, Pavir.3KG111000, Pavir.1KG129300, Pavir.2NG341900, Pavir.2NG054300, Pavir.9NG079600, Pavir.4NG147800,
Pavir.6NG131800, Pavir.9KG507900, Pavir.7KG082100, Pavir.5KG426600, Pavir.1KG172600, Pavir.9NG278900, Pavir.9NG250100, Pavir.8NG129700, Pavir.9KG575300, Pavir.2NG562000, Pavir.5KG668100, Pavir.7KG074200, Pavir.9KG345500, Pavir.3NG064800, Pavir.J539500, Pavir.6NG352000, Pavir.5NG586300, Pavir.J251100, Pavir.3KG117000, Pavir.4NG276200, Pavir.9KG114600, Pavir.J298200, Pavir.9KG402600, Pavir.9NG388600, Pavir.8KG009900,
Pavir.2NG408200, Pavir.9KG290600, Pavir.2KG386600, Pavir.J276900, Pavir.6NG360400, Pavir.9KG635600, Pavir.6KG087400, Pavir.6KG206000, Pavir.7NG107700, Pavir.8KG294100, Pavir.1NG013200, Pavir.2KG143200, Pavir.5NG418200, Pavir.5NG102000, Pavir.4KG317900, Pavir.8NG355100, Pavir.5KG586400, Pavir.5NG166800, Pavir.9NG011900, Pavir.7KG318900, Pavir.2NG383100, Pavir.8NG048700, Pavir.5NG619200, Pavir.1NG401900, Pavir.J008400,
Pavir.2KG208700, Pavir.5KG507700, Pavir.8NG123400, Pavir.2KG340300, Pavir.1NG066000, Pavir.2NG280200, Pavir.1NG433500, Pavir.4KG064800, Pavir.2NG541800, Pavir.7KG332100, Pavir.2NG250200, Pavir.2NG312100, Pavir.9NG368200, Pavir.4NG124800, Pavir.3KG143600, Pavir.1NG451200, Pavir.9KG193200, Pavir.9NG411100, Pavir.J397900, Pavir.6NG134800, Pavir.5NG101400, Pavir.3KG365500, Pavir.4KG075000, Pavir.2NG508600, Pavir.7NG404600,
Pavir.9KG554300, Pavir.8KG279400, Pavir.1KG352400, Pavir.2KG040100, Pavir.4KG205900, Pavir.5NG071200, Pavir.4KG375700, Pavir.3KG531600, Pavir.3KG534500, Pavir.1NG334500, Pavir.4KG302100, Pavir.9NG570300, Pavir.6NG108800, Pavir.J574900, Pavir.4NG002500, Pavir.8KG302100, Pavir.5NG571500, Pavir.9NG514000, Pavir.9NG207300, Pavir.3NG164400, Pavir.5KG186700, Pavir.1NG515300, Pavir.9NG699700, Pavir.5NG156800, Pavir.5NG390600,
Pavir.9NG393000, Pavir.2KG185900, Pavir.7NG247000, Pavir.9KG020300, Pavir.5KG490000, Pavir.1NG451300, Pavir.4KG052000, Pavir.6KG361100, Pavir.8KG169500, Pavir.4NG287600, Pavir.4KG032400, Pavir.9NG670700, Pavir.5NG581500, Pavir.5KG623200, Pavir.3NG183800, Pavir.J052600, Pavir.1NG103600, Pavir.8NG064400, Pavir.5KG085300, Pavir.J313700, Pavir.5KG390800, Pavir.5NG229300, Pavir.7KG056800, Pavir.2NG148900, Pavir.J263400,
Pavir.5NG561100, Pavir.2NG490200, Pavir.4NG173900, Pavir.8NG153000, Pavir.3NG137500, Pavir.2KG504300, Pavir.4NG110300, Pavir.9KG619800, Pavir.4KG407100, Pavir.2KG282800, Pavir.5NG142100, Pavir.5NG645800, Pavir.9NG033800, Pavir.9KG281800, Pavir.9NG707300, Pavir.9KG253200, Pavir.1KG244300, Pavir.5KG496300, Pavir.6NG258500, Pavir.2NG182600, Pavir.6KG302800, Pavir.7NG113500, Pavir.3NG097700, Pavir.9KG178300, Pavir.5NG228900,
Pavir.3KG290800, Pavir.6KG300300, Pavir.9NG041300, Pavir.5NG200700, Pavir.4NG315100, Pavir.7KG164800, Pavir.8KG392300, Pavir.9NG660600, Pavir.4KG019100, Pavir.6NG045400, Pavir.4NG335900, Pavir.J428500, Pavir.3KG322100, Pavir.2NG452300, Pavir.3KG549100, Pavir.J039400, Pavir.7NG394100, Pavir.J758800, Pavir.4KG042400, Pavir.9KG118900, Pavir.1NG072500, Pavir.2NG538600, Pavir.9KG038600, Pavir.2KG155700, Pavir.7NG227300,
Pavir.J189600, Pavir.8NG099500, Pavir.7NG088000, Pavir.1KG391400, Pavir.6KG007800, Pavir.J448300, Pavir.5KG557600, Pavir.3KG216200, Pavir.8KG006300, Pavir.7NG168000, Pavir.9NG662900, Pavir.2KG222500, Pavir.8NG014800, Pavir.7NG370600, Pavir.5KG367700, Pavir.1NG559800, Pavir.5NG354400, Pavir.1NG324800, Pavir.2NG411900, Pavir.9NG513100, Pavir.7KG350200, Pavir.6KG136000, Pavir.9NG147400, Pavir.2KG023400, Pavir.7KG179300,
Pavir.5KG688300, Pavir.4KG059500, Pavir.4KG307000, Pavir.9KG333800, Pavir.1KG312500, Pavir.3NG263500, Pavir.9KG647500, Pavir.J286800, Pavir.4KG130900, Pavir.6NG072900, Pavir.8KG221500, Pavir.J643600, Pavir.5KG622700, Pavir.6KG374500, Pavir.9KG302100, Pavir.6KG378800, Pavir.2NG114600, Pavir.4KG218000, Pavir.9NG078400, Pavir.3KG101900, Pavir.2KG196100, Pavir.3KG336600, Pavir.9NG356800, Pavir.7KG348000, Pavir.6KG131900,
Pavir.J067300, Pavir.9NG092100, Pavir.J277700, Pavir.2KG493300, Pavir.8KG111600, Pavir.1NG496300, Pavir.4NG116100, Pavir.1KG152100, Pavir.2KG462400, Pavir.3KG071100, Pavir.2NG101700, Pavir.9KG542700, Pavir.J168000, Pavir.7NG064100, Pavir.2KG461600, Pavir.6KG040000, Pavir.J223000, Pavir.4KG016100, Pavir.3KG452000, Pavir.3KG423500, Pavir.2KG074900, Pavir.8NG009700, Pavir.9NG469900, Pavir.9NG228900, Pavir.5KG393200,
Pavir.7NG342300, Pavir.1KG257500, Pavir.2NG236600, Pavir.3KG229700, Pavir.3KG531500, Pavir.3KG378900, Pavir.7KG050900, Pavir.2KG232500, Pavir.6KG131400, Pavir.7NG222000, Pavir.1NG546200, Pavir.8NG354600, Pavir.9NG371100, Pavir.2KG115000, Pavir.3KG202000, Pavir.8NG296800, Pavir.5KG509200, Pavir.1NG138300, Pavir.7NG322700, Pavir.7NG216100, Pavir.9NG375000, Pavir.9KG248700, Pavir.9KG436800, Pavir.4NG035500, Pavir.3KG171500,
Pavir.3KG256500, Pavir.1NG239100, Pavir.9NG641800, Pavir.3NG237200, Pavir.8NG179900, Pavir.9KG198800, Pavir.3KG331100, Pavir.5KG162900, Pavir.2NG506300, Pavir.3KG513200, Pavir.J663700, Pavir.9KG008700, Pavir.2NG144700, Pavir.6NG221900, Pavir.3KG275900, Pavir.2KG591900, Pavir.7KG069100, Pavir.2NG526600, Pavir.8NG267300, Pavir.8NG080600, Pavir.7NG003700, Pavir.2NG033500, Pavir.6KG257400, Pavir.2NG189100, Pavir.J023400,
Pavir.5KG487700, Pavir.J358900, Pavir.7NG330200, Pavir.9NG792100, Pavir.2NG278300, Pavir.1NG412100, Pavir.J181000, Pavir.2NG597400, Pavir.9KG639300, Pavir.4NG148800, Pavir.6KG280000, Pavir.1KG272000, Pavir.2NG048500, Pavir.5NG469400, Pavir.5KG061800, Pavir.3NG269600, Pavir.9NG030100, Pavir.8KG399100, Pavir.9NG622600, Pavir.2NG504500, Pavir.1NG381300, Pavir.2NG482800, Pavir.7NG190600, Pavir.4NG050600, Pavir.J485200,
Pavir.4NG116600, Pavir.6KG388100, Pavir.6KG187300, Pavir.9NG240400, Pavir.2NG296700, Pavir.7KG260000, Pavir.9KG192400, Pavir.8NG302300, Pavir.6NG116600, Pavir.2KG559300, Pavir.J114800, Pavir.9NG525400, Pavir.1NG041400, Pavir.8NG264000, Pavir.9KG099100, Pavir.1NG477700, Pavir.2KG245900, Pavir.5NG147700, Pavir.J494200, Pavir.9KG644400, Pavir.9KG452800, Pavir.2NG433000, Pavir.3NG069200, Pavir.3KG029100, Pavir.7NG040200,
Pavir.4KG390100, Pavir.3KG533900, Pavir.3KG045800, Pavir.5KG702500, Pavir.5KG195200, Pavir.5KG021400, Pavir.1KG057000, Pavir.1KG317600, Pavir.7NG428000, Pavir.2KG279900, Pavir.8KG307800, Pavir.5KG426100, Pavir.7NG410200, Pavir.2NG297500, Pavir.J060700, Pavir.J678700, Pavir.J722200, Pavir.3KG216300, Pavir.5KG648500, Pavir.2NG582600, Pavir.9NG660200, Pavir.2KG087300, Pavir.3KG524500, Pavir.4KG386300, Pavir.1NG063900,
Pavir.4KG383300, Pavir.5KG241700, Pavir.7NG011900, Pavir.7KG434800, Pavir.1NG454000, Pavir.3KG342400, Pavir.9NG626700, Pavir.3KG530900, Pavir.4NG321500, Pavir.J518100, Pavir.7NG107300, Pavir.1KG514400, Pavir.5NG245100, Pavir.J725900, Pavir.1NG259500, Pavir.7KG359500, Pavir.1KG398100, Pavir.6NG293600, Pavir.3KG109200, Pavir.J373400, Pavir.J149200, Pavir.J738000, Pavir.3NG122200, Pavir.1NG046500, Pavir.2NG023500,
Pavir.1NG231200, Pavir.3NG133600, Pavir.6NG149500, Pavir.3KG431300, Pavir.9KG473600, Pavir.8KG198300, Pavir.4KG118500, Pavir.7NG080600, Pavir.9NG796600, Pavir.9KG130700, Pavir.9NG688300, Pavir.9KG366200, Pavir.3NG133500, Pavir.5NG349200, Pavir.1NG000700, Pavir.1NG124200, Pavir.6KG407100, Pavir.9NG027500, Pavir.6KG118900, Pavir.4NG226600, Pavir.5KG080200, Pavir.3NG188600, Pavir.5KG399700, Pavir.6KG192500, Pavir.9KG244400,
Pavir.3KG326000, Pavir.4NG286500, Pavir.J046300, Pavir.9NG341600, Pavir.7KG162800, Pavir.2KG066400, Pavir.3KG069900, Pavir.4NG009900, Pavir.1KG039700, Pavir.J740500, Pavir.8KG233000, Pavir.2NG065300, Pavir.4NG110100, Pavir.7KG010300, Pavir.2KG528900, Pavir.7NG007900, Pavir.J752500, Pavir.2NG084400, Pavir.4NG252900, Pavir.J708400, Pavir.1NG541500, Pavir.9NG584500, Pavir.J644100, Pavir.2NG258400, Pavir.6KG181100,
Pavir.9NG452000, Pavir.1KG064100, Pavir.1KG328400, Pavir.2NG150300, Pavir.2KG331800, Pavir.1KG084500, Pavir.3NG193300, Pavir.8KG063100, Pavir.4NG037800, Pavir.2NG451100, Pavir.5NG067400, Pavir.J462500, Pavir.J226800, Pavir.5NG300300, Pavir.1NG319200, Pavir.4KG084600, Pavir.8KG192600, Pavir.4NG248700, Pavir.7NG372900, Pavir.9KG190700, Pavir.4NG230600, Pavir.2KG409400, Pavir.2NG114700, Pavir.4KG329400, Pavir.5KG608700,
Pavir.7NG338500, Pavir.8KG018700, Pavir.J668900, Pavir.6KG057600, Pavir.J330200, Pavir.1NG365400, Pavir.3KG481600, Pavir.9NG618700, Pavir.5NG329600, Pavir.9NG441500, Pavir.9KG549200, Pavir.1NG362500, Pavir.2KG385100, Pavir.9KG041800, Pavir.8NG143600, Pavir.5KG667000, Pavir.J190300, Pavir.3KG370600, Pavir.J191600, Pavir.5KG269500, Pavir.7NG415200, Pavir.9NG396700, Pavir.4NG131900, Pavir.4KG189600, Pavir.1KG537300,
Pavir.7KG388200, Pavir.4KG144400, Pavir.6KG148900, Pavir.1KG529900, Pavir.7KG180800, Pavir.2NG108000, Pavir.8KG306600, Pavir.1KG033700, Pavir.9NG475100, Pavir.7KG045400, Pavir.5KG594200, Pavir.7KG158200, Pavir.3KG526600, Pavir.5NG513000, Pavir.1NG447700, Pavir.2NG461500, Pavir.7NG349200, Pavir.J405500, Pavir.5NG166300, Pavir.J254600, Pavir.3KG124100, Pavir.J068500, Pavir.1NG521000, Pavir.9NG051200, Pavir.1NG397900,
Pavir.6NG107600, Pavir.3KG499800, Pavir.5NG630800, Pavir.J600300, Pavir.4NG053000, Pavir.9KG414500, Pavir.9KG172000, Pavir.2KG459800, Pavir.3NG302800, Pavir.J619400, Pavir.7KG146000, Pavir.1KG398700, Pavir.3KG156700, Pavir.5KG075600, Pavir.9KG359100, Pavir.8KG091700, Pavir.7KG083200, Pavir.9NG519900, Pavir.2KG180400, Pavir.1KG123300, Pavir.9NG237000, Pavir.6KG212600, Pavir.8NG137200, Pavir.6NG241900, Pavir.8KG307300,
Pavir.3KG523400, Pavir.2KG125600, Pavir.J761800, Pavir.7NG282400, Pavir.4KG146700, Pavir.9KG152100, Pavir.J274300, Pavir.4NG156300, Pavir.2KG288900, Pavir.6NG181600, Pavir.4KG370300, Pavir.7KG407700, Pavir.9KG056400, Pavir.9NG216000, Pavir.1KG034400, Pavir.2KG364700, Pavir.J387100, Pavir.6NG122100, Pavir.8NG206000, Pavir.9NG507800, Pavir.5NG621800, Pavir.4NG041800, Pavir.5KG066100, Pavir.1KG021200, Pavir.9NG312600,
Pavir.J666300, Pavir.J287400, Pavir.8KG321000, Pavir.8NG043400, Pavir.5NG283800, Pavir.4KG041900, Pavir.3KG184900, Pavir.9NG584900, Pavir.J527200, Pavir.9NG175400, Pavir.6KG119600, Pavir.J536500, Pavir.5KG506700, Pavir.9NG516000, Pavir.6KG290700, Pavir.8KG148900, Pavir.5KG621100, Pavir.J006900, Pavir.2KG117300, Pavir.5KG045300, Pavir.9NG412900, Pavir.3KG208500, Pavir.J365500, Pavir.2NG239200, Pavir.7NG369200,
Pavir.2KG055500, Pavir.9KG617200, Pavir.J507900, Pavir.7KG091100, Pavir.1KG415500, Pavir.9KG584300, Pavir.9NG285900, Pavir.9KG266700, Pavir.3KG235900, Pavir.9NG454100, Pavir.9KG391000, Pavir.2NG392100, Pavir.8NG019700, Pavir.7NG258900, Pavir.5KG626500, Pavir.2KG232200, Pavir.1KG366200, Pavir.9KG285200, Pavir.3KG050600, Pavir.6KG148400, Pavir.9KG491500, Pavir.5KG664000, Pavir.9KG213900, Pavir.4KG298200, Pavir.7KG214100,
Pavir.5NG631200, Pavir.2KG260200, Pavir.J121200, Pavir.J274100, Pavir.4NG040300, Pavir.3NG277000, Pavir.4KG333300, Pavir.5KG637400, Pavir.2NG451900, Pavir.9KG639900, Pavir.J311000, Pavir.6NG339400, Pavir.3NG093900, Pavir.9KG228600, Pavir.1KG316700, Pavir.1NG550400, Pavir.3KG018700, Pavir.1NG181400, Pavir.9KG487400, Pavir.4NG291300, Pavir.4NG077100, Pavir.2NG052800, Pavir.5NG261100, Pavir.6NG134400, Pavir.9KG149300,
Pavir.8KG177100, Pavir.2KG528800, Pavir.J090000, Pavir.8KG082400, Pavir.4KG343600, Pavir.7KG185200, Pavir.3KG317300, Pavir.5NG648700, Pavir.9NG576200, Pavir.3NG022900, Pavir.5KG481200, Pavir.6KG235800, Pavir.6NG015300, Pavir.4NG279100, Pavir.6KG022200, Pavir.6NG269600, Pavir.4NG059100, Pavir.3KG563800, Pavir.3KG209800, Pavir.6KG004400, Pavir.1NG530700, Pavir.9NG470100, Pavir.1KG357300, Pavir.6NG105500, Pavir.5NG488500,
Pavir.J249100, Pavir.7KG024400, Pavir.5NG288000, Pavir.4NG268700, Pavir.6NG069800, Pavir.2KG453000, Pavir.7NG186700, Pavir.6NG183400, Pavir.8NG298000, Pavir.5NG373800, Pavir.6KG272800, Pavir.9NG175200, Pavir.9KG505500, Pavir.5KG305300, Pavir.2NG283300, Pavir.8NG133000, Pavir.8NG216800, Pavir.5KG463000, Pavir.3NG024700, Pavir.4KG011300, Pavir.J048200, Pavir.2NG493900, Pavir.5NG457600, Pavir.2NG000600, Pavir.J087100,
Pavir.1NG538900, Pavir.8NG263600, Pavir.3NG110300, Pavir.1NG111300, Pavir.7NG288500, Pavir.8NG157000, Pavir.3KG211700, Pavir.1KG198900, Pavir.9NG128900, Pavir.5NG237400, Pavir.3NG102900, Pavir.2KG477200, Pavir.2NG629700, Pavir.5NG611900, Pavir.J378700, Pavir.5NG526100, Pavir.9NG558000, Pavir.2KG450700, Pavir.2NG526000, Pavir.6NG307200, Pavir.1NG393700, Pavir.9NG160700, Pavir.1NG065300, Pavir.6KG394400, Pavir.J670200,
Pavir.5NG574000, Pavir.8KG283200, Pavir.1NG281300, Pavir.4KG068900, Pavir.7KG197600, Pavir.7KG211300, Pavir.7NG006700, Pavir.7NG320200, Pavir.5NG396600, Pavir.7KG165500, Pavir.3KG341900, Pavir.1NG288200, Pavir.9KG593900, Pavir.2KG476700, Pavir.6NG111200, Pavir.7KG336100, Pavir.7NG097600, Pavir.9KG533800, Pavir.8NG269800, Pavir.2NG504100, Pavir.9NG348800, Pavir.4NG195000, Pavir.4NG156700, Pavir.4KG019000, Pavir.9NG397200,
Pavir.1KG130200, Pavir.7NG376300, Pavir.9NG452200, Pavir.2KG310800, Pavir.2KG090900, Pavir.1NG477800, Pavir.9NG676500, Pavir.9KG156400, Pavir.4KG409300, Pavir.2NG214600, Pavir.9KG281300, Pavir.3KG546700, Pavir.9KG072900, Pavir.5NG507600, Pavir.4KG196300, Pavir.2NG260700, Pavir.2NG066000, Pavir.4NG094700, Pavir.6NG219100, Pavir.8NG054800, Pavir.J474900, Pavir.9NG103300, Pavir.J332800, Pavir.9NG181200, Pavir.9NG395400,
Pavir.9KG404600, Pavir.2KG087200, Pavir.1KG363500, Pavir.5NG389800, Pavir.J703700, Pavir.3NG283500, Pavir.6KG238100, Pavir.7KG214900, Pavir.3NG316000, Pavir.9NG742500, Pavir.5NG092800, Pavir.4NG069700, Pavir.J661900, Pavir.2KG027500, Pavir.7KG259100, Pavir.J606100, Pavir.1NG150900, Pavir.8NG232500, Pavir.3NG206800, Pavir.4NG062100, Pavir.4NG023400, Pavir.7KG412600, Pavir.5NG035800, Pavir.5NG464700, Pavir.3KG333400,
Pavir.6KG205100, Pavir.4KG133700, Pavir.5KG701500, Pavir.4KG274200, Pavir.8NG341100, Pavir.8NG237300, Pavir.2KG006700, Pavir.5KG628100, Pavir.7KG121600, Pavir.J367600, Pavir.2NG640400, Pavir.9KG198900, Pavir.J316300, Pavir.9NG583500, Pavir.9NG520500, Pavir.5NG374300, Pavir.1KG081100, Pavir.2KG555600, Pavir.9KG109400, Pavir.1NG061900, Pavir.1KG516600, Pavir.6NG308000, Pavir.4NG064000, Pavir.4NG069900, Pavir.2NG537200,
Pavir.2KG498600, Pavir.2NG252300, Pavir.1KG418000, Pavir.J403000, Pavir.2NG324300, Pavir.7NG361800, Pavir.3NG148900, Pavir.3KG307100, Pavir.5NG149400, Pavir.9NG449800, Pavir.9NG543500, Pavir.3NG121700, Pavir.J362000, Pavir.8KG311800, Pavir.6KG253300, Pavir.1KG224300, Pavir.3NG195600, Pavir.2KG128000, Pavir.3KG217500, Pavir.7KG201300, Pavir.4NG228400, Pavir.2NG075900, Pavir.6KG309600, Pavir.1NG028000, Pavir.5NG359600,
Pavir.5KG711300, Pavir.9KG246800, Pavir.9KG244600, Pavir.6NG319300, Pavir.7NG349300, Pavir.9NG065500, Pavir.2NG359900, Pavir.6KG007700, Pavir.6KG088000, Pavir.6KG318300, Pavir.8KG051100, Pavir.5NG015400, Pavir.7NG343500, Pavir.5KG559200, Pavir.4KG013100, Pavir.4NG240300, Pavir.2KG197800, Pavir.J013200, Pavir.5KG723800, Pavir.7KG392900, Pavir.2KG117900, Pavir.8KG376700, Pavir.4NG295300, Pavir.1KG372000, Pavir.8KG139100,
Pavir.2KG518300, Pavir.9NG762500, Pavir.2NG033400, Pavir.8NG219200, Pavir.1KG127300, Pavir.9NG445500, Pavir.2KG029600, Pavir.9KG582700, Pavir.1NG009400, Pavir.3KG530100, Pavir.5KG261200, Pavir.2KG012800, Pavir.1NG451100, Pavir.7KG098200, Pavir.2KG018100, Pavir.9NG106700, Pavir.2KG093400, Pavir.5KG104700, Pavir.6NG318800, Pavir.2KG558100, Pavir.2NG579400, Pavir.J351800, Pavir.2KG464000, Pavir.4NG074400, Pavir.4NG126500,
Pavir.3KG457200, Pavir.9NG603000, Pavir.4KG164500, Pavir.5KG684000, Pavir.2NG021300, Pavir.6KG378200, Pavir.8KG343000, Pavir.1KG000800, Pavir.6KG344000, Pavir.9NG707800, Pavir.9NG550800, Pavir.6KG375600, Pavir.9KG015900, Pavir.J017900, Pavir.J124300, Pavir.4KG171300, Pavir.5KG639200, Pavir.9NG724300, Pavir.4NG075500, Pavir.6NG158700, Pavir.2NG413800, Pavir.7KG244100, Pavir.5NG176900, Pavir.2NG012100, Pavir.4NG134900,
Pavir.7NG019000, Pavir.5NG010700, Pavir.5NG368600, Pavir.5NG354500, Pavir.J683500, Pavir.7NG013100, Pavir.2KG144700, Pavir.7NG089500, Pavir.3KG214300, Pavir.6NG109400, Pavir.2NG285900, Pavir.2NG093200, Pavir.3NG280700, Pavir.7KG362300, Pavir.2NG636500, Pavir.3NG112100, Pavir.1NG074000, Pavir.2NG207400, Pavir.1NG008100, Pavir.1KG334300, Pavir.2KG192300, Pavir.5NG198800, Pavir.9KG442400, Pavir.3NG020300, Pavir.7NG402800,
Pavir.2KG315800, Pavir.J709100, Pavir.1NG292300, Pavir.1KG150800, Pavir.7NG230700, Pavir.1NG464700, Pavir.1KG554200, Pavir.2KG462500, Pavir.3NG059800, Pavir.J137500, Pavir.6NG248800, Pavir.2NG080100, Pavir.5NG457000, Pavir.9KG240200, Pavir.6NG244000, Pavir.1KG066600, Pavir.1NG486600, Pavir.2NG611200, Pavir.4KG348800, Pavir.4KG304000, Pavir.6KG396700, Pavir.9KG223700, Pavir.9KG546900, Pavir.8NG047500, Pavir.J301300,
Pavir.6NG307700, Pavir.3NG126400, Pavir.1NG013600, Pavir.J538700, Pavir.J587200, Pavir.8NG053200, Pavir.6KG098100, Pavir.4NG169200, Pavir.2KG110900, Pavir.2KG555100, Pavir.5NG460100, Pavir.4KG184900, Pavir.9NG137900, Pavir.9NG196300, Pavir.2NG148500, Pavir.9NG370200, Pavir.2NG073300, Pavir.9KG091900, Pavir.3KG085300, Pavir.7NG053400, Pavir.6NG274700, Pavir.7NG148800, Pavir.2KG459200, Pavir.9NG050700, Pavir.7KG309100,
Pavir.9NG782900, Pavir.8NG141900, Pavir.2NG296100, Pavir.9NG663500, Pavir.8NG093100, Pavir.9NG311300, Pavir.1KG337900, Pavir.9NG641500, Pavir.J060800, Pavir.2KG012900, Pavir.7NG202400, Pavir.3KG448400, Pavir.5NG199100, Pavir.6NG121100, Pavir.9NG207600, Pavir.9KG138100, Pavir.3KG417900, Pavir.9KG444500, Pavir.9NG375500, Pavir.6KG084500, Pavir.1NG162100, Pavir.5NG617400, Pavir.4NG166100, Pavir.8KG363400, Pavir.J368400,
Pavir.4NG217000, Pavir.3KG336200, Pavir.1NG510600, Pavir.6KG144100, Pavir.5NG134700, Pavir.8NG209800, Pavir.6NG201300, Pavir.J355000, Pavir.2KG420900, Pavir.2NG093800, Pavir.9KG415500, Pavir.1NG555000, Pavir.4NG186200, Pavir.8KG192500, Pavir.5KG322900, Pavir.9KG232300, Pavir.5NG220100, Pavir.J067900, Pavir.2KG108900, Pavir.9KG252600, Pavir.9NG853500, Pavir.3KG430900, Pavir.7NG227600, Pavir.1KG430500, Pavir.6KG220700,
Pavir.9KG123000, Pavir.4NG146100, Pavir.6NG034500, Pavir.J256000, Pavir.2KG376600, Pavir.4KG157200, Pavir.9NG385100, Pavir.4NG149700, Pavir.5KG353800, Pavir.9NG036500, Pavir.J602700, Pavir.3KG557400, Pavir.2KG155200, Pavir.6NG316600, Pavir.6KG017100, Pavir.7KG241900, Pavir.7KG205500, Pavir.9KG061200, Pavir.5NG095500, Pavir.8KG364800, Pavir.2KG039200, Pavir.2KG469200, Pavir.6KG364000, Pavir.8KG240300, Pavir.J228000,
Pavir.9NG476700, Pavir.5NG195100, Pavir.3KG189300, Pavir.4KG336900, Pavir.5NG396700, Pavir.9KG099200, Pavir.9KG410100, Pavir.2NG264700, Pavir.5KG198800, Pavir.2KG079300, Pavir.7KG430800, Pavir.1KG264400, Pavir.7NG301800, Pavir.7KG408200, Pavir.3KG113800, Pavir.2NG285800, Pavir.7KG381600, Pavir.9KG019600, Pavir.2NG407200, Pavir.6NG227200, Pavir.7NG345800, Pavir.3KG013900, Pavir.3KG047300, Pavir.6KG104400, Pavir.1NG217100,
Pavir.J703000, Pavir.2NG377700, Pavir.8NG208500, Pavir.2NG089800, Pavir.7KG011100, Pavir.9NG565500, Pavir.3NG309900, Pavir.8NG129400, Pavir.J608100, Pavir.6KG253800, Pavir.5NG596400, Pavir.J476500, Pavir.2NG134100, Pavir.2KG056000, Pavir.7NG174800, Pavir.4KG082200, Pavir.6KG198800, Pavir.9KG116400, Pavir.5KG467500, Pavir.1NG300200, Pavir.9KG220700, Pavir.8NG354400, Pavir.2KG592300, Pavir.8KG032200, Pavir.5NG358100,
Pavir.3NG059200, Pavir.J463000, Pavir.J463600, Pavir.4NG337700, Pavir.4NG251800, Pavir.8KG262500, Pavir.6NG035400, Pavir.6NG135300, Pavir.4KG324300, Pavir.2KG108300, Pavir.9KG182700, Pavir.5NG064900, Pavir.3NG140000, Pavir.3KG392100, Pavir.7KG179500, Pavir.2KG433000, Pavir.2KG414900, Pavir.2NG185500, Pavir.3KG475700, Pavir.3KG211900, Pavir.5NG184700, Pavir.9NG233300, Pavir.4KG226200, Pavir.5KG017100, Pavir.5KG439500,
Pavir.9NG540700, Pavir.4KG099000, Pavir.3KG150700, Pavir.8KG052300, Pavir.1KG000100, Pavir.7KG215800, Pavir.4KG187200, Pavir.3NG241200, Pavir.9KG198000, Pavir.7NG336900, Pavir.2KG587800, Pavir.9NG210600, Pavir.4KG397000, Pavir.1KG253400, Pavir.6NG084100, Pavir.J542900, Pavir.5NG176600, Pavir.5KG731100, Pavir.2NG430200, Pavir.1KG309400, Pavir.4NG108800, Pavir.9KG314800, Pavir.3KG507800, Pavir.9NG002800, Pavir.2KG394900,
Pavir.5NG426600, Pavir.5KG096400, Pavir.1NG412700, Pavir.9NG264900, Pavir.3KG253800, Pavir.J712400, Pavir.7KG033600, Pavir.7NG036800, Pavir.J032700, Pavir.9KG142400, Pavir.2KG483100, Pavir.5KG630800, Pavir.6NG339700, Pavir.9NG572700, Pavir.9KG656200, Pavir.6NG328800, Pavir.7NG396100, Pavir.4NG074800, Pavir.3NG316700, Pavir.8KG170000, Pavir.3KG369600, Pavir.9NG001600, Pavir.2NG612200, Pavir.3NG248600, Pavir.6KG337800,
Pavir.5NG604400, Pavir.2NG190000, Pavir.5KG443100, Pavir.6NG286400, Pavir.9KG155600, Pavir.6KG147300, Pavir.J554100, Pavir.J104900, Pavir.J425000, Pavir.9NG593800, Pavir.3KG550300, Pavir.9KG302000, Pavir.8NG276500, Pavir.9NG544100, Pavir.J744100, Pavir.7KG418200, Pavir.9NG232300, Pavir.2KG177300, Pavir.4KG364200, Pavir.1NG055400, Pavir.5KG323000, Pavir.5NG154300, Pavir.9KG000600, Pavir.3KG210800, Pavir.5KG368700,
Pavir.2NG169500, Pavir.6KG199100, Pavir.5NG112200, Pavir.6NG352200, Pavir.3NG052800, Pavir.9KG067600, Pavir.3KG530200, Pavir.9NG590000, Pavir.J786300, Pavir.5KG316700, Pavir.1KG332900, Pavir.1KG145100, Pavir.3KG323900, Pavir.3KG200000, Pavir.8NG237800, Pavir.7NG036200, Pavir.4KG404600, Pavir.6NG323400, Pavir.J503300, Pavir.7NG322200, Pavir.9NG402400, Pavir.5NG117100, Pavir.3NG228300, Pavir.8KG249300, Pavir.6NG193100,
Pavir.9NG018800, Pavir.1NG082800, Pavir.9NG761700, Pavir.6KG391000, Pavir.2KG376800, Pavir.3KG013800, Pavir.9NG176100, Pavir.5KG497700, Pavir.5KG495600, Pavir.9NG263200, Pavir.7KG133400, Pavir.1NG197500, Pavir.6NG303000, Pavir.5NG436700, Pavir.5NG387100, Pavir.7KG234500, Pavir.3NG317500, Pavir.6KG018000, Pavir.4KG305600, Pavir.9KG519700, Pavir.9NG506400, Pavir.6NG176300, Pavir.1KG091000, Pavir.2NG243700, Pavir.7NG096000

Regulon: Pavir.7NG431600 targets
